A KEGG organism pathway
Organism: Borrelia coriaceae (Prokaryotes > Bacteria > Spirochaetota > Borrelia)
The steps and any description are KEGG's general ones. This genome's genes are matched to them by orthology.
Only part of this genome's gene assignments is listed here.

Genes
* ligA (bcCo53_000551): DNA ligase (NAD+) [K01972; EC 6.5.1.2]
* dnaE (bcCo53_000577): DNA polymerase III subunit alpha [K02337; EC 2.7.7.7]
* mutS (bcCo53_000805): DNA mismatch repair protein MutS [K03555]
* mutL (bcCo53_000206): DNA mismatch repair protein MutL [K03572]
* recJ (bcCo53_000253): single-stranded-DNA-specific exonuclease [K07462; EC 3.1.-.-]

The pathway described above: Mismatch repair - Borrelia coriaceae
KEGG pathway bcoi03430
Class: Genetic Information Processing > Replication and repair

DNA mismatch repair (MMR) is a highly conserved biological pathway that plays a key role in maintaining genomic stability. MMR corrects DNA mismatches generated during DNA replication, thereby preventing mutations from becoming permanent in dividing cells. MMR also suppresses homologous recombination and was recently shown to play a role in DNA damage signaling. Defects in MMR are associated with genome-wide instability, predisposition to certain types of cancer including HNPCC, resistance to certain chemotherapeutic agents, and abnormalities in meiosis and sterility in mammalian systems. The Escherichia coli MMR pathway has been extensively studied and is well characterized. In E. coli, the mismatch-activated MutS-MutL-ATP complex licenses MutH to incise the nearest unmethylated GATC sequence. UvrD and an exonuclease generate a gap. This gap is filled by pol III and DNA ligase. The GATC sites are then methylated by Dam. Several human MMR proteins have been identified based on their homology to E. coli MMR proteins. These include human homologs of MutS and MutL. Although E. coli MutS and MutL proteins are homodimers, human MutS and MutL homologs are heterodimers. The role of hemimethylated dGATC sites as a signal for strand discrimination is not conserved from E. coli to human. Human MMR is presumed to be nick-directed in vivo, and is thought to discriminate daughter and template strands using a strand-specific nick.
